A KEGG organism pathway
Organism: Alteromonas mediterranea U8 (Prokaryotes > Bacteria > other Gammaproteobacteria > Alteromonas)
The steps and any description are KEGG's general ones. This genome's genes are matched to them by orthology.

Interactions and regulation (reference wiring, genes placed by orthology):
* Key: -> activation, -| inhibition, => induced expression, =| repressed expression, --- binding, -+- dissociation, ..> indirect effect, -/- lost interaction, ... state change.
* Orthophosphate is linked to the complex of I634_04400 [pstB] + I634_04395 [pstA] + I634_04390 [pstC] + I634_03810 [pstS] (relation type not given)
* Nitrate/Nitrite/Cyanate is linked to the complex of I634_03565 [nrtC] + I634_03560 [nrtB] + I634_03555 [nrtA] (relation type not given)
* Capsular polysaccharide is linked to the complex of I634_04850 [kpsM] + I634_04845 [kpsT] + I634_04840 [kpsE] (relation type not given)
* Sodium cation is linked to the complex of I634_04755 [natA] + I634_04760 [natB] (relation type not given)
* Fe3+ is linked to the complex of I634_00720 [afuC] + I634_00715 [afuB] + I634_00710 [afuA] (relation type not given)
* Molybdate is linked to the complex of I634_12270 [modF] + I634_11350 [modC] + I634_11355 [modB] + I634_11360 [modA] (relation type not given)
* Lipoprotein is linked to the complex of lolD + I634_08005 [lolC_E_F]/I634_08260 [lolC_E_F] (relation type not given)
* Lipopolysaccharide is linked to the complex of I634_04170 [lptB] + I634_15525 [lptG] + I634_15520 [lptF] (relation type not given)
* Heme is linked to the complex of I634_04775 [ccmA] + I634_04780 [ccmB] + I634_04785 [ccmC] (relation type not given)
* L-Valine/L-Leucine/L-Isoleucine is linked to I634_04305 [livK] (relation type not given)
* Urea is linked to the complex of I634_14105 [urtE] + I634_14110 [urtD] + I634_14115 [urtC] + I634_14120 [urtB] + I634_14125 [urtA] (relation type not given)
* Phospholipid is linked to the complex of I634_04200 [mlaF] + I634_04205 [mlaE] + I634_04215 [mlaC] + I634_04210 [mlaD] + I634_04220 [mlaB] (relation type not given)
* Vitamin B12 is linked to the complex of I634_06860 [btuD] + I634_06855 [btuC] + I634_15270 [btuF] (relation type not given)

Genes:
* I634_03555: nitrate/sulfonate/bicarbonate ABC transporter substrate-binding protein [K15576]
* I634_03560: putative nitrate ABC transporter permease [K15577]
* I634_03565: nitrate transport ATP-binding subunits C and D [K15578; EC 7.3.2.4]
* I634_11360: molybdate-binding periplasmic protein [K02020]
* I634_11355: molybdenum ABC transporter permease [K02018]
* I634_11350: molybdenum ABC transporter ATP-binding protein [K02017; EC 7.3.2.5]
* I634_12270: anion ABC transporter ATP-binding protein [K05776]
* I634_00710: ABC transporter substrate-binding protein [K02012]
* I634_00715: ABC transporter permease [K02011]
* I634_00720: ABC transporter ATPase [K02010; EC 7.2.2.7]
* I634_04215: toluene tolerance family protein [K07323]
* I634_04210: mce family protein [K02067]
* I634_04205: ABC transporter membrane protein [K02066]
* I634_04220: STAS domain-containing protein [K07122]
* I634_04200: ABC transporter ATP-binding protein [K02065]
* I634_03810: phosphate ABC transporter [K02040]
* I634_04390: putative phosphate ABC transporter permease [K02037]
* I634_04395: phosphate ABC transporter permease [K02038]
* I634_04400: phosphate transporter ATP-binding protein [K02036; EC 7.3.2.1]
* I634_04305: extracellular ligand-binding receptor [K01999]
* I634_14125: branched-chain amino acid ABC transporter substrate-binding protein [K11959]
* I634_14120: branched-chain amino acid ABC transporter permease [K11960]
* I634_14115: branched-chain amino acid ABC transporter permease [K11961]
* I634_14110: ABC transporter [K11962]
* I634_14105: putative branched-chain amino acid ABC transporter ATP-binding protein [K11963]
* I634_05625: peptide ABC transporter substrate-binding protein [K19226]
* I634_05620: peptide ABC transporter membrane protein [K19227]
* I634_05615: peptide ABC transporter membrane protein [K19228]
* I634_05610: peptide ABC transporter ATP-binding protein [K19229]
* I634_05605: peptide ABC transporter ATP-binding protein [K19230]
* I634_15270: ABC transporter substrate-binding protein [K06858]
* I634_06855: hemin transport system permease transmembrane protein [K06073]
* I634_06860: vitamin B12-transporter ATPase [K06074; EC 7.6.2.8]
* I634_04840: putative capsule polysaccharide export system inner membrane protein [K10107]
* I634_04850: KpsM protein [K09688]
* I634_04845: KpsT protein [K09689; EC 7.6.2.12]
* I634_04760: Na+ efflux pump ABC transporter permease [K09696]
* I634_04755: sodium ABC exporter ATP-binding protein [K09697; EC 7.2.2.4]
* I634_08005: lipoprotein releasing system transmembrane protein LolE [K09808]
* I634_08260: ABC transporter permease [K09808]
* lolD (I634_08255): lipoprotein transporter ATP-binding subunit [K09810; EC 7.6.2.-]
* I634_04790: heme exporter protein CcmD [K02196]
* I634_04785: heme exporter protein C [K02195]
* I634_04780: heme ABC transporter permease CcmB [K02194]
* I634_04775: ATP binding protein of heme exporter A [K02193; EC 7.6.2.5]
* I634_15520: permease YjgP/YjgQ [K07091]
* I634_15525: lipopolysaccharide ABC transporter permease [K11720]
* I634_04170: ABC transporter ATPase [K06861; EC 7.5.2.5]
* I634_17480: cell division protein [K09811]
* I634_17485: protein FtsE [K09812]
* I634_09495: lipid A ABC transporter ATPase/inner membrane protein MsbA [K11085; EC 7.5.2.6]
* I634_17360: toxin secretion ABC transporter ATP-binding subunit/permease [K13409]
* I634_06880: ABC transporter ATP-binding protein [K24821]
* I634_17670: multidrug resistance ABC transporter ATP-binding protein/permease [K18893]
* I634_05155: ABC transporter ATP-binding protein/permease [K12541]
* I634_00435: cysteine transport (export) protein [K16012]
* I634_18080: cysteine/glutathione ABC transporter membrane/ATP-binding component [K16012]
* I634_00440: MdlB protein [K16013]
* I634_18085: ABC transporter ATP-binding protein [K16013]
* I634_01460: cyclic peptide transporter [K06160]

This pathway is ABC transporters - Alteromonas mediterranea U8.
KEGG pathway amao02010
Class: Environmental Information Processing > Membrane transport

The ATP-binding cassette (ABC) transporters form one of the largest known protein families, and are widespread in bacteria, archaea, and eukaryotes. They couple ATP hydrolysis to active transport of a wide variety of substrates such as ions, sugars, lipids, sterols, peptides, proteins, and drugs. The structure of a prokaryotic ABC transporter usually consists of three components; typically two integral membrane proteins each having six transmembrane segments, two peripheral proteins that bind and hydrolyze ATP, and a periplasmic (or lipoprotein) substrate-binding protein. Many of the genes for the three components form operons as in fact observed in many bacterial and archaeal genomes. On the other hand, in a typical eukaryotic ABC transporter, the membrane spanning protein and the ATP-binding protein are fused, forming a multi-domain protein with the membrane-spanning domain (MSD) and the nucleotide-binding domain (NBD).
